Glutathione metabolism in Leadbetterella byssophila DSM 17132

Class: Sulfur metabolism. Proteins placed by automatic annotation (unreviewed entries).

Member: glutathione gamma-glutamate hydrolase (EC 3.4.19.13); gamma-glutamyltransferase (EC 2.3.2.2). Genes: Lbys_3060 (E4RU14)
  an S-substituted glutathione + H2O = an S-substituted L-cysteinylglycine + L-glutamate [RHEA:59468]
  glutathione + H2O = L-cysteinylglycine + L-glutamate [RHEA:28807]
  an N-terminal (5-L-glutamyl)-[peptide] + an alpha-amino acid = 5-L-glutamyl amino acid + an N-terminal L-alpha-aminoacyl-[peptide] [RHEA:23904]
